Organism: Calamus simplicifolius
Source: MapMan bin assignment (PLAZA 5.0)

Lectin (3):
CALSI_Maker00002812 CALSI_Maker00015317 CALSI_Maker00046592

Lectin (6):
CALSI_Maker00008682, CALSI_Maker00027637, CALSI_Maker00029953, CALSI_Maker00032814, CALSI_Maker00041294, CALSI_Maker00048220

MapMan bin: Protein homeostasis > protein quality control > ER Quality Control (ERQC) machinery > calnexin/calreticulin chaperone system > CNX-CRT cycle
Identifier: 19.1.1.1.1
Parent bin: Protein homeostasis > protein quality control > ER Quality Control (ERQC) machinery > calnexin/calreticulin chaperone system
Child terms with annotated genes: Protein homeostasis > protein quality control > ER Quality Control (ERQC) machinery > calnexin/calreticulin chaperone system > CNX-CRT cycle > lectin chaperone (CNX) (3); Protein homeostasis > protein quality control > ER Quality Control (ERQC) machinery > calnexin/calreticulin chaperone system > CNX-CRT cycle > lectin chaperone (CRT) (6)
